L-phenylalanine biosynthesis in Saccharomonospora amisosensis

Class: Amino-acid biosynthesis. Proteins placed by automatic annotation (unreviewed entries).

Sub-pathway: phenylpyruvate from prephenate
Step 1 of 1: prephenate dehydratase (EC 4.2.1.51). Genes: FHU38_004957 (A0A7X5UUM1)
  prephenate + H(+) = 3-phenylpyruvate + CO2 + H2O [RHEA:21648]
